Cadherin signaling - Alexandromys fortis (reed vole)
KEGG pathway mfot04519
Organism: Alexandromys fortis (reed vole) (Eukaryotes > Animals > Mammals > Rodents)
The steps and any description are KEGG's general ones. This genome's genes are matched to them by orthology.

[Interactions and regulation (reference wiring, genes placed by orthology)]
The complex of Wasf1 + Abi2 + Brk1 + Nckap1/Nckap1l + Cyfip2/Cyfip1 activates Arpc5l group (Arpc5l, Arpc5, Arpc4, Arpc3, Arpc1b, Arpc1a, Actr3b, Actr3, Arpc2, 126488562 [ARPC5], 126507986 [ARPC3], 126496113 [ARPC1A_B], 126503629 [ARPC1A_B], 126495976 [ACTR2]).
Arpc5l group activates Actg1/Actb/126505916 [ACTB_G1].
Wnt16 group (Wnt16, Wnt4, Wnt1, Wnt2, Wnt2b, Wnt3, Wnt3a, Wnt5b, Wnt5a, Wnt6, Wnt7b, Wnt7a, Wnt8a, Wnt8b, Wnt10a, Wnt10b, Wnt11, Wnt9b, Wnt9a) activates the complex of Lrp6/Lrp5 + Fzd9 group (Fzd9, Fzd10, Fzd2, Fzd8, Fzd5, Fzd3, Fzd1, Fzd7, Fzd4, Fzd6).
The complex of Lrp6/Lrp5 + Fzd9 group activates Dvl1/Dvl3/Dvl2.
Dvl1/Dvl3/Dvl2 inhibits the complex of Gsk3b + Axin1/Axin2 + Apc2/Apc.
Cdh2 group (Cdh2, Cdh3, Cdh4, Cdh5, Cdh7, Cdh11, Cdh12, Cdh13, Cdh15, Cdh16, Cdh17, Cdh18, Cdh20, Cdh19, Cdh26, Cdh22, Cdh1, 126499761 [CDH10], 126498939 [CDH23]) dissociates from Ctnnd1/Ctnnd2 and Ctnnb1.
Ctnnd1/Ctnnd2 activates Vav3/Vav1/Vav2.
Ctnnd1/Ctnnd2 inhibits Rhoa group (Rhoa, 126500660 [RHOA], 126508779 [RHOA], 126513781 [RHOA]).
Vav3/Vav1/Vav2 activates Cdc42 and Rac1/Rac2/Rac3.
Rhoa group activates Rock1/Rock2.
Rock1/Rock2 indirectly activates Chuk/Ikbkb/Ikbkg.
Chuk/Ikbkb/Ikbkg phosphorylates Nfkbia.
Nfkbia dissociates from the complex of Nfkb1 + Rela.
Ctnnb1 indirectly activates Ctnnb1.
Ctnnb1 dissociates from Ctnna1/Ctnna3/Ctnna2.
Ctnnb1 activates the complex of Lef1 group (Lef1, Tcf7, Tcf7l2, Tcf7l1) + Crebbp/126492110 [EP300].
Ctnna1/Ctnna3/Ctnna2 inhibits Chuk/Ikbkb/Ikbkg.
Gsk3b inhibits Ctnnb1 by phosphorylation.
The complex of 126491976 [PCDHB] + 126491964 [PCDHGC] inhibits Ptk2b and Ptk2.
Ptk2b inhibits Rac1/Rac2/Rac3.
Ptk2b inhibits Gsk3b by phosphorylation.
Rac1/Rac2/Rac3 activates Wasf1.
126491964 [PCDHGC] indirectly activates Axin1/Axin2.
Axin1/Axin2 activates the complex of Gsk3b + Apc2/Apc + Csnk1a1.
126491964 [PCDHGC] inhibits Ctnnb1.
Ppp1r1b inhibits Ppp1cb group (Ppp1cb, Ppp1ca, Ppp1cc, 126488330 [PPP1C], 126488640 [PPP1C]).
Cdh2 group binds Ctnnb1, Jup and Ctnnd1/Ctnnd2.
Cdh2 group activates Egfr/Erbb2, Fgfr1, Met, Flt4/Kdr, Igf1r and Pdgfra/Pdgfrb.
Ctnnd1/Ctnnd2 activates Arhgap35.
Arhgap35 inhibits Rhoa group.
Jup binds Ctnna1/Ctnna3/Ctnna2.
Ctnna1/Ctnna3/Ctnna2 binds Actg1/Actb/126505916 [ACTB_G1] and Fmn1 group (Fmn1, Afdn, Lima1, Tjp1, Vcl, Actn4, Actn1).
Ctnna1/Ctnna3/Ctnna2 activates the complex of Wwc1 + Nf2.
Fmn1 group binds Actg1/Actb/126505916 [ACTB_G1].
Ctnnb1 binds Ctnna1/Ctnna3/Ctnna2.
Wwc1 activates the complex of Lats2/Lats1 + Mob1b.
The complex of Lats2/Lats1 + Mob1b inhibits the complex of Tead2 group (Tead2, Tead4, Tead1, Tead3, 126490789 [TEAD]) + Yap1/Wwtr1 by phosphorylation.
Nf2 activates the complex of Sav1 + Stk3.
The complex of Sav1 + Stk3 activates Lats2/Lats1 by phosphorylation.
Pcdh1/Pcdh7 inhibits Ppp1cb group and Ctnnb1.
Pcdh12/Pcdh18/Pcdh19 indirectly activates the complex of Gsk3b + Apc2/Apc + Csnk1a1.
Pcdh12/Pcdh18 activates Taok1/Taok3/Taok2.
Pcdh12/Pcdh18 binds Cdh2/Cdh11.
Taok1/Taok3/Taok2 activates Map2k3 by phosphorylation.
Map2k3 activates Mapk12 group (Mapk12, Mapk11, Mapk13, Mapk14) by phosphorylation.
Mapk12 group activates the complex of Cdh2 + Pcdh12/Pcdh18 + Taok1/Taok3/Taok2.
Egfr/Erbb2 indirectly activates Rras2 group (Rras2, Mras, Hras, Kras, Nras, Rras).
Rras2 group activates Raf1.
Raf1 activates Map2k1/Map2k2 by phosphorylation.
Map2k1/Map2k2 activates Mapk1/Mapk3 by phosphorylation.
Pcdh12/Pcdh18 binds Cdh2 and the complex of Wasf1 + Abi2 + Brk1 + Nckap1/Nckap1l + Cyfip2/Cyfip1.
The complex of Wasf1 + Abi2 + Brk1 + Nckap1/Nckap1l + Cyfip2/Cyfip1 activates Arpc5l group.
Actg1/Actb/126505916 [ACTB_G1] indirectly activates Cdh2 and Gabrr2 group (Gabrr2, Gabrr3, Gabra3, Gabra6, Gabra1, Gabra5, Gabra4, Gabra2, Gabrb2, Gabrb3, Gabrb1, Gabre, Gabrg2, Gabrg3, Gabrg1, Gabrp, Gabrq, 126503663 [GABRR]).
Pcdh12/Pcdh18/Pcdh19 binds Gabrr2 group and the complex of Wasf1 + Abi2 + Brk1 + Nckap1/Nckap1l + Cyfip2/Cyfip1.
Dsg1 binds Erbin.
Erbin inhibits Shoc2.
Shoc2 activates Rras2 group.
Dsg3 binds Pkp1.
Pkp1 inhibits the complex of Ywhaq group (Ywhaq, Ywhab, Ywhaz, Ywhae, Ywhag, Ywhah, 126500949 [YWHAB_Q_Z]) + Yap1/Wwtr1.
Pkp2 indirectly activates Yap1/Wwtr1.
Pcdh15 binds 126498939 [CDH23].
126498939 [CDH23] binds Ush1c/Ush1g/126496402 [USH1G].
Ush1c/Ush1g/126496402 [USH1G] binds Myo1h group (Myo1h, Myo1e, Myo1d, Myo1c, Myo1f, Myo1g, Myo1b, Myo1a, Myo7a).
126498939 [CDH23] binds Pcdh15.
Pcdh15 binds the complex of Lhfpl1 group (Lhfpl1, Lhfpl6, Lhfpl5, Lhfpl3, Lhfpl4, Lhfpl2) + Tmie + Tmc4 group (Tmc4, Tmc2, Tmc6, Tmc8, Tmc5, Tmc7, Tmc3, Tmc1) + Cib2.
Wnt16 group activates the complex of Lrp6/Lrp5 + Fzd9 group.
The complex of Lrp6/Lrp5 + Fzd9 group indirectly activates Ctnnb1.
Ctnnb1 activates the complex of Lef1 group + Crebbp/126492110 [EP300].
The complex of Dsg4 group (Dsg4, Dsg1, Dsg2, Dsg3) + Dsc1/Dsc2/Dsc3 binds the complex of Pkp3/Pkp1/Pkp2 + Dsp + Jup.
The complex of Dsg4 group + Dsc1/Dsc2/Dsc3 indirectly activates Gja1 and Scn3b group (Scn3b, Scn1b, Scn2b, Scn4b, Scn5a).
The complex of Pkp3/Pkp1/Pkp2 + Dsp + Jup binds Krt18 group (Krt18, Krt17, Krt16, Krt28, Krt24, Krt25, Krt40, Krt39, Krt23, Krt10, Krt36, Krt32, Krt35, Krt12, Krt80, Krt7, Krt84, Krt82, Krt2, Krt5, Krt1, Krt6a, Krt77, Krt79, Krt71, Krt4, Des, Vim, 126510267 [KRT1], 126510268 [KRT1], 126510269 [KRT1], 126510271 [KRT1], 126510357 [KRT1], 126510362 [KRT1], 126510368 [KRT1], 126510471 [KRT1], 126510472 [KRT1], 126510473 [KRT1], 126510475 [KRT1], 126486700 [KRT2], 126488779 [KRT2], 126488780 [KRT2], 126488782 [KRT2], 126488783 [KRT2], 126488806 [KRT2], 126488807 [KRT2], 126488811 [KRT2], 126493576 [KRT2], 126493577 [KRT2], 126493579 [KRT2], 126493585 [KRT2], 126493588 [KRT2], 126493590 [KRT2], 126493594 [KRT2], 126494989 [KRT2], 126494991 [KRT2]).
Jup inhibits Ctnnb1.
Fat4 binds the complex of Mpdz + Pals1 and Atn1/Rere.
Celsr2/Celsr1 binds the complex of Celsr2/Celsr1 + Vangl2/Vangl1.
126487676 [FAT1_3] binds Atn1/Rere, Abi2 group (Abi2, Nckap1, Nckap1l, Cyfip2, Cyfip1, Brk1, Wasf1) and Evl/Enah/Vasp.
Vangl2/Vangl1 activates Prickle4 group (Prickle4, Prickle1, Prickle2, Prickle3).
Wnt5b/Wnt5a/Wnt11 activates the complex of Celsr2/Celsr1 + Fzd9 group.
The complex of Celsr2/Celsr1 + Fzd9 group activates the complex of Dvl1/Dvl3/Dvl2 + Ankrd6.
The complex of Dvl1/Dvl3/Dvl2 + Ankrd6 activates Daam1/Daam2.
The complex of Dvl1/Dvl3/Dvl2 + Ankrd6 indirectly activates Rac1/Rac2/Rac3.
Daam1/Daam2 dissociates from Rhoa group.
Rhoa group indirectly activates Mapk8/Mapk10/Mapk9.
Rac1/Rac2/Rac3 indirectly activates Mapk8/Mapk10/Mapk9.

[Genes]
Wnt2 (126503982): protein Wnt-2 [K00182]
Wnt2b (126510816): protein Wnt-2b [K00182]
Wnt3 (126487538): proto-oncogene Wnt-3 [K00312]
Wnt3a (126514700): protein Wnt-3a [K00312]
Wnt4 (126509605): protein Wnt-4 [K00408]
Wnt5b (126505539): protein Wnt-5b [K00444]
Wnt5a (126511209): protein Wnt-5a isoform X1 [K00444]
Wnt6 (126492951): protein Wnt-6 isoform X1 [K00445]
Wnt7b (126493858): protein Wnt-7b [K00572]
Wnt7a (126512517): protein Wnt-7a isoform X1 [K00572]
Wnt8a (126497048): protein Wnt-8a [K00714]
Wnt8b (126503820): protein Wnt-8b isoform X1 [K00714]
Wnt9b (126487563): protein Wnt-9b [K01064]
Wnt9a (126514702): protein Wnt-9a isoform X1 [K01064]
Wnt10a (126492946): protein Wnt-10a [K01357]
Wnt10b (126493760): protein Wnt-10b [K01357]
Wnt11 (126508999): protein Wnt-11 isoform X1 [K01384]
Wnt16 (126503971): protein Wnt-16 [K01558]
Apc2 (126489265): adenomatous polyposis coli protein 2 [K02085]
Apc (126497105): adenomatous polyposis coli protein isoform X1 [K02085]
Ctnnb1 (126501053): catenin beta-1 [K02105]
Axin1 (126496629): axin-1 isoform X1 [K02157]
Fzd2 (126510159): frizzled-2 [K02235]
Fzd3 (126507672): frizzled-3 isoform X1 [K02329]
Dvl1 (126493180): segment polarity protein dishevelled homolog DVL-1 isoform X1 [K02353]
Dvl3 (126504214): segment polarity protein dishevelled homolog DVL-3 isoform X1 [K02353]
Dvl2 (126513896): segment polarity protein dishevelled homolog DVL-2 isoform X1 [K02353]
Fzd4 (126491515): frizzled-4 [K02354]
Fzd8 (126488535): frizzled-8 [K02375]
Fzd5 (126508774): frizzled-5 [K02375]
Fzd6 (126514250): frizzled-6 [K02376]
Fzd1 (126500079): frizzled-1 [K02432]
Fzd7 (126511831): frizzled-7 [K02432]
Nfkb1 (126502367): nuclear factor NF-kappa-B p105 subunit [K02580]
Tcf7 (126510979): transcription factor 7 isoform X1 [K02620]
Hras (126498807): GTPase HRas [K02833]
Fzd9 (126492722): frizzled-9 [K02842]
Fzd10 (126504353): frizzled-10 [K02842]
Lrp6 (126489178): low-density lipoprotein receptor-related protein 6 [K03068]
Lrp5 (126498647): low-density lipoprotein receptor-related protein 5 [K03068]
Gsk3b (126505874): glycogen synthase kinase-3 beta [K03083; EC 2.7.11.26]
Wnt1 (126493761): proto-oncogene Wnt-1 [K03209]
Egfr (126500934): epidermal growth factor receptor isoform X1 [K04361; EC 2.7.10.1]
Fgfr1 (126504434): LOW QUALITY PROTEIN: fibroblast growth factor receptor 1 [K04362; EC 2.7.10.1]
Pdgfra (126506425): platelet-derived growth factor receptor alpha [K04363; EC 2.7.10.1]
Raf1 (126505550): RAF proto-oncogene serine/threonine-protein kinase isoform X1 [K04366; EC 2.7.11.1]
Map2k1 (126507499): dual specificity mitogen-activated protein kinase kinase 1 isoform X1 [K04368; EC 2.7.12.2]
Map2k2 (126489299): dual specificity mitogen-activated protein kinase kinase 2 isoform X1 [K04369; EC 2.7.12.2]
Mapk1 (126489023): mitogen-activated protein kinase 1 [K04371; EC 2.7.11.24]
Mapk3 (126515955): mitogen-activated protein kinase 3 [K04371; EC 2.7.11.24]
Axin2 (126514995): axin-2 [K04385]
Rac1 (126489822): ras-related C3 botulinum toxin substrate 1 isoform X1 [K04392]
Cdc42 (126508149): cell division control protein 42 homolog isoform X1 [K04393]
Stk3 (126513415): serine/threonine kinase 3 [K04412]
Taok1 (126492295): serine/threonine-protein kinase TAO1 [K04429; EC 2.7.11.1]
Taok3 (126511642): serine/threonine-protein kinase TAO3 [K04429; EC 2.7.11.1]
Taok2 (126515984): serine/threonine-protein kinase TAO2 isoform X1 [K04429; EC 2.7.11.1]
Map2k3 (126514653): dual specificity mitogen-activated protein kinase kinase 3 isoform X1 [K04432; EC 2.7.12.2]
Mapk8 (126500615): mitogen-activated protein kinase 8 isoform X1 [K04440; EC 2.7.11.24]
Mapk10 (126509741): mitogen-activated protein kinase 10 isoform X1 [K04440; EC 2.7.11.24]
Mapk9 (126511413): mitogen-activated protein kinase 9 isoform X1 [K04440; EC 2.7.11.24]
Mapk12 (126492719): mitogen-activated protein kinase 12 isoform X1 [K04441; EC 2.7.11.24]
Mapk11 (126492755): mitogen-activated protein kinase 11 isoform X1 [K04441; EC 2.7.11.24]
Mapk13 (126501977): mitogen-activated protein kinase 13 isoform X1 [K04441; EC 2.7.11.24]
Mapk14 (126502008): mitogen-activated protein kinase 14 isoform X1 [K04441; EC 2.7.11.24]
Chuk (126504083): inhibitor of nuclear factor kappa-B kinase subunit alpha [K04467; EC 2.7.11.10]
Tcf7l1 (126493279): transcription factor 7-like 1 isoform X1 [K04490]
Tcf7l2 (126505923): transcription factor 7-like 2 isoform X1 [K04491]
Lef1 (126509833): lymphoid enhancer-binding factor 1 isoform X1 [K04492]
126492110: histone acetyltransferase p300 [K04498; EC 2.3.1.48]
Crebbp (126492263): CREB-binding protein isoform X1 [K04498; EC 2.3.1.48]
Psen1 (126515147): presenilin-1 [K04505; EC 3.4.23.-]
Vangl2 (126502227): vang-like protein 2 [K04510]
Vangl1 (126510833): vang-like protein 1 [K04510]
Prickle4 (126488912): prickle-like protein 4 isoform X1 [K04511]
Prickle1 (126492866): prickle-like protein 1 [K04511]
Prickle2 (126512451): prickle-like protein 2 isoform X1 [K04511]
Prickle3 (126512905): prickle planar cell polarity protein 3 isoform X1 [K04511]
Daam1 (126508360): disheveled-associated activator of morphogenesis 1 [K04512]
Daam2 (126515438): LOW QUALITY PROTEIN: disheveled-associated activator of morphogenesis 2 [K04512]
Rhoa (126499773): transforming protein RhoA [K04513]
126500660: transforming protein RhoA isoform X1 [K04513]
126508779: transforming protein RhoA-like [K04513]
126513781: transforming protein RhoA-like isoform X1 [K04513]
Rock1 (126505647): rho-associated protein kinase 1 isoform X1 [K04514; EC 2.7.11.39]
Psen2 (126502217): presenilin 2 [K04522; EC 3.4.23.-]
Celsr1 (126492397): cadherin EGF LAG seven-pass G-type receptor 1 [K04600]
Celsr2 (126487911): cadherin EGF LAG seven-pass G-type receptor 2 [K04601]
Nfkbia (126499590): NF-kappa-B inhibitor alpha [K04734]
Rela (126498562): transcription factor p65 isoform X1 [K04735]
Scn5a (126501105): voltage-gated sodium channel type V alpha [K04838]
Scn1b (126486666): voltage-gated sodium channel type I beta [K04845]
Scn2b (126510090): voltage-gated sodium channel type II beta [K04846]
Scn3b (126495908): voltage-gated sodium channel type III beta [K04847]
Scn4b (126510092): voltage-gated sodium channel type IV beta [K04848]
Erbb2 (126510532): receptor tyrosine-protein kinase erbB-2 [K05083; EC 2.7.10.1]
Igf1r (126505922): insulin-like growth factor 1 receptor [K05087; EC 2.7.10.1]
Pdgfrb (126511093): platelet-derived growth factor receptor beta isoform X1 [K05089; EC 2.7.10.1]
Flt4 (126511400): vascular endothelial growth factor receptor 3 [K05097; EC 2.7.10.1]
Kdr (126506434): vascular endothelial growth factor receptor 2 [K05098; EC 2.7.10.1]
Met (126503908): hepatocyte growth factor receptor [K05099; EC 2.7.10.1]
Ryk (126500009): tyrosine-protein kinase RYK isoform X1 [K05128; EC 2.7.10.1]
Gabra3 (126489409): gamma-aminobutyric acid receptor subunit alpha-3 [K05175]
Gabra6 (126499427): gamma-aminobutyric acid receptor subunit alpha-6 isoform X1 [K05175]
Gabra1 (126499500): gamma-aminobutyric acid receptor subunit alpha-1 [K05175]
Gabra5 (126500434): gamma-aminobutyric acid receptor subunit alpha-5 [K05175]
Gabra4 (126506188): gamma-aminobutyric acid receptor subunit alpha-4 isoform X1 [K05175]
Gabra2 (126506191): gamma-aminobutyric acid receptor subunit alpha-2 isoform X1 [K05175]
Gabrb2 (126499432): gamma-aminobutyric acid receptor subunit beta-2 isoform X1 [K05181]
Gabrb3 (126500425): gamma-aminobutyric acid receptor subunit beta-3 [K05181]
Gabrb1 (126506190): gamma-aminobutyric acid receptor subunit beta-1 isoform X1 [K05181]
Gabre (126489410): gamma-aminobutyric acid receptor subunit epsilon [K05185]
Gabrg2 (126499501): gamma-aminobutyric acid receptor subunit gamma-2 isoform X1 [K05186]
Gabrg3 (126500543): gamma-aminobutyric acid receptor subunit gamma-3 [K05186]
Gabrg1 (126506438): gamma-aminobutyric acid receptor subunit gamma-1 [K05186]
Gabrp (126499519): gamma-aminobutyric acid receptor subunit pi isoform X1 [K05189]
Gabrr2 (126503655): gamma-aminobutyric acid receptor subunit rho-2 [K05190]
126503663: gamma-aminobutyric acid receptor subunit rho-1 [K05190]
Gabrr3 (126505766): gamma-aminobutyric acid receptor subunit rho-3 [K05190]
Gabrq (126489390): gamma-aminobutyric acid receptor subunit theta isoform X1 [K05192]
Atn1 (126514834): atrophin-1 (dentatorubral-pallidoluysian atrophy protein) [K05626]
Rere (126508146): arginine-glutamic acid dipeptide repeats protein isoform X1 [K05628]
Cdh1 (126502689): cadherin 1, type 1, E-cadherin [K05689]
Ctnnd1 (126486946): catenin (cadherin-associated protein), delta 1 [K05690]
Ctnna1 (126497142): catenin alpha-1 [K05691]
Ctnna3 (126500835): catenin alpha-3 [K05691]
Ctnna2 (126513567): catenin alpha-2 [K05691]
Actg1 (126500538): actin, cytoplasmic 2 [K05692]
126505916: LOW QUALITY PROTEIN: actin-like [K05692]
Actb (126514350): actin, cytoplasmic 1 [K05692]
Actn4 (126486623): alpha-actinin-4 isoform X1 [K05699]
Actn1 (126511478): alpha-actinin-1 isoform X1 [K05699]
Vcl (126491405): vinculin isoform X1 [K05700]
Tjp1 (126505895): tight junction protein ZO-1 isoform X1 [K05701]
Afdn (126497826): afadin [K05702]
Ptk2 (126503359): focal adhesion kinase 1 isoform X1 [K05725; EC 2.7.10.2]
Vav3 (126487921): guanine nucleotide exchange factor VAV [K05730]
Vav1 (126490381): guanine nucleotide exchange factor VAV [K05730]
Vav2 (126509212): guanine nucleotide exchange factor VAV [K05730]
Arhgap35 (126493318): rho GTPase-activating protein 35 [K05732]
Enah (126502055): protein enabled homolog [K05746]
Cyfip2 (126499462): cytoplasmic FMR1-interacting protein 2 isoform X1 [K05749]
Cyfip1 (126500487): LOW QUALITY PROTEIN: cytoplasmic FMR1-interacting protein 1 [K05749]
Nckap1 (126487055): nck-associated protein 1 [K05750]
Nckap1l (126491210): nck-associated protein 1-like isoform X1 [K05750]
Abi2 (126508816): abl interactor 2 isoform X1 [K05751]
Brk1 (126505483): protein BRICK1 [K05752]
Wasf1 (126487635): actin-binding protein WASF1 isoform X1 [K05753]
126488562: actin-related protein 2/3 complex subunit 5-like [K05754]
Arpc5l (126490149): actin-related protein 2/3 complex subunit 5-like protein [K05754]
Arpc5 (126497376): actin-related protein 2/3 complex subunit 5 [K05754]
Arpc4 (126505461): actin-related protein 2/3 complex subunit 4 isoform X1 [K05755]
126507986: actin-related protein 2/3 complex subunit 3-like [K05756]
Arpc3 (126511635): actin-related protein 2/3 complex subunit 3 [K05756]
Arpc1b (126489818): actin-related protein 2/3 complex subunit 1B isoform X1 [K05757]
Arpc1a (126489828): actin-related protein 2/3 complex subunit 1A [K05757]
126496113: actin-related protein 2/3 complex subunit 1B-like [K05757]
126503629: actin-related protein 2/3 complex subunit 1B-like [K05757]
Arpc2 (126492927): actin-related protein 2/3 complex subunit 2 isoform X1 [K05758]
Ptk2b (126507587): protein-tyrosine kinase 2-beta isoform X1 [K05871; EC 2.7.10.2]
Pals1 (126511448): MAGUK p55 subfamily member 5 [K06091]
Mpdz (126510744): multiple PDZ domain protein [K06095]
126499125: LOW QUALITY PROTEIN: gamma-secretase subunit PEN-2-like [K06170]
Ncstn (126502030): nicastrin [K06171]
126488330: serine/threonine-protein phosphatase PP1-alpha catalytic subunit-like [K06269; EC 3.1.3.16]
126488640: serine/threonine-protein phosphatase PP1-alpha catalytic subunit-like [K06269; EC 3.1.3.16]
Ppp1cb (126494310): serine/threonine-protein phosphatase PP1-beta catalytic subunit [K06269; EC 3.1.3.16]
Ppp1ca (126498518): serine/threonine-protein phosphatase PP1-alpha catalytic subunit [K06269; EC 3.1.3.16]
Ppp1cc (126511688): serine/threonine-protein phosphatase PP1-gamma catalytic subunit isoform X1 [K06269; EC 3.1.3.16]
Vasp (126490995): vasodilator-stimulated phosphoprotein [K06274]
Cdh5 (126502874): cadherin 5, type 2, VE-cadherin [K06533]
Ywhae (126492421): 14-3-3 protein epsilon [K06630]
Mob1b (126506439): MOB kinase activator 1B [K06685]
Adam10 (126490574): disintegrin and metalloproteinase domain-containing protein 10 [K06704; EC 3.4.24.81]
Cdh2 (126512747): cadherin 2, type 1, N-cadherin [K06736]
Cdh3 (126502946): cadherin 3, type 1, P-cadherin [K06796]
Cdh4 (126508088): cadherin 4, type 1, R-cadherin [K06797]
Cdh7 (126494207): cadherin 7, type 2 [K06799]
126499761: cadherin 10, type 2, T2-cadherin [K06802]
Cdh11 (126502914): cadherin 11, type 2, OB-cadherin [K06803]
Cdh12 (126499760): cadherin 12, type 2, N-cadherin 2 [K06804]
Cdh18 (126487586): cadherin 18, type 2 [K06805]
Cdh19 (126494066): cadherin 19, type 2 [K06806]
Cdh20 (126487108): cadherin 20, type 2 [K06807]
Cdh13 (126502841): cadherin 13, H-cadherin [K06808]
Cdh15 (126515536): cadherin 15, M-cadherin [K06809]
Cdh16 (126502994): cadherin 16, KSP-cadherin [K06810]
Cdh17 (126486512): cadherin 17, LI cadherin [K06811]
Cdh22 (126507110): cadherin 22 [K06812]
126498939: cadherin-23 isoform X1 [K06813]
Ikbkb (126504411): inhibitor of nuclear factor kappa-B kinase subunit beta [K07209; EC 2.7.11.10]
Ikbkg (126490256): inhibitor of nuclear factor kappa-B kinase subunit gamma [K07210]
Gja1 (126499060): gap junction alpha-1 protein [K07372]
Dsg1 (126497139): desmoglein 1 [K07596]
Dsg2 (126497114): desmoglein 2 [K07597]
Dsg3 (126497059): desmoglein 3 [K07598]
Dsg4 (126497060): desmoglein 4 [K07599]
Dsc1 (126497166): desmocollin 1 [K07600]
Dsc2 (126497132): desmocollin 2 [K07601]
Dsc3 (126497194): desmocollin 3 [K07602]
Krt18 (126493595): keratin, type I cytoskeletal 18 [K07604]
126510267: keratin, type I cytoskeletal 19 isoform X1 [K07604]
126510268: keratin, type I cytoskeletal 14 [K07604]
126510269: keratin, type I cytoskeletal 15 [K07604]
Krt17 (126510270): keratin, type I cytoskeletal 17 isoform X1 [K07604]
126510271: keratin, type I cytoskeletal 42 [K07604]
Krt16 (126510334): keratin, type I cytoskeletal 16 [K07604]
126510357: keratin, type I cytoskeletal 13 isoform X1 [K07604]
126510362: keratin, type I cytoskeletal 26 [K07604]
Krt28 (126510363): keratin, type I cytoskeletal 28 [K07604]
126510368: keratin, type I cytoskeletal 27 [K07604]
Krt24 (126510376): keratin, type I cytoskeletal 24 [K07604]
Krt25 (126510385): keratin, type I cytoskeletal 25 [K07604]
Krt40 (126510393): keratin, type I cytoskeletal 40 isoform X1 [K07604]
Krt39 (126510400): keratin, type I cytoskeletal 39 [K07604]
Krt23 (126510452): keratin, type I cytoskeletal 23 [K07604]
126510471: keratin, type I cuticular Ha1 [K07604]
126510472: keratin, type I cuticular Ha3-I [K07604]
126510473: keratin, type I cuticular Ha3-II [K07604]
126510475: keratin, type I cuticular Ha4 [K07604]
Krt10 (126510480): keratin, type I cytoskeletal 10 isoform X1 [K07604]
Krt36 (126510490): keratin, type I cuticular Ha6 [K07604]
Krt32 (126510491): keratin, type I cuticular Ha2 [K07604]
Krt35 (126510492): keratin, type I cuticular Ha5 [K07604]
Krt12 (126510553): keratin, type I cytoskeletal 12 [K07604]
126486700: keratin, type II cytoskeletal 8-like [K07605]
126488779: keratin, type II cuticular Hb5 [K07605]
126488780: keratin, type II cuticular Hb6 [K07605]
126488782: keratin, type II cuticular Hb1 [K07605]
126488783: keratin, type II cuticular Hb1-like [K07605]
Krt80 (126488784): keratin, type II cytoskeletal 80 [K07605]
Krt7 (126488803): keratin, type II cytoskeletal 7 [K07605]
126488806: keratin, type II cytoskeletal 5-like [K07605]
126488807: keratin, type II cytoskeletal 75 [K07605]
126488811: LOW QUALITY PROTEIN: keratin, type II cuticular 87-like [K07605]
Krt84 (126488815): keratin, type II cuticular Hb4 isoform X1 [K07605]
Krt82 (126488816): keratin, type II cuticular Hb2 [K07605]
126493576: LOW QUALITY PROTEIN: keratin, type II cytoskeletal 74-like [K07605]
126493577: keratin, type II cytoskeletal 3-like [K07605]
126493579: keratin, type II cytoskeletal 78-like isoform X1 [K07605]
Krt2 (126493580): keratin, type II cytoskeletal 2 epidermal isoform X1 [K07605]
Krt5 (126493582): keratin, type II cytoskeletal 5 [K07605]
Krt1 (126493583): keratin, type II cytoskeletal 1 [K07605]
Krt6a (126493584): keratin, type II cytoskeletal 6A [K07605]
126493585: keratin, type II cytoskeletal 2 oral-like isoform X1 [K07605]
Krt77 (126493586): keratin, type II cytoskeletal 1b isoform X1 [K07605]
Krt79 (126493587): keratin, type II cytoskeletal 79 [K07605]
126493588: keratin, type II cytoskeletal 73 [K07605]
Krt71 (126493589): keratin, type II cytoskeletal 71 [K07605]
126493590: keratin, type II cytoskeletal 72 isoform X1 [K07605]
Krt4 (126493591): keratin, type II cytoskeletal 4 [K07605]
126493594: keratin, type II cytoskeletal 8 [K07605]
126494989: LOW QUALITY PROTEIN: keratin, type II cytoskeletal 8-like [K07605]
126494991: keratin, type II cytoskeletal 8-like [K07605]
Vim (126503247): vimentin [K07606]
Des (126512980): desmin [K07610]
Kras (126515221): GTPase KRas isoform X1 [K07827]
Nras (126510868): GTPase NRas [K07828]
Rras (126488206): Ras-related protein R-Ras [K07829]
Rras2 (126502294): Ras-related protein R-Ras2 [K07830]
Mras (126499906): Ras-related protein M-Ras [K07831]
Rac2 (126515814): Ras-related C3 botulinum toxin substrate 2 [K07860]
Rac3 (126500329): Ras-related C3 botulinum toxin substrate 3 [K07861]
Lats2 (126507603): serine/threonine-protein kinase LATS2 [K08791; EC 2.7.11.1]
Lats1 (126513297): serine/threonine-protein kinase LATS1 [K08791; EC 2.7.11.1]
Csnk1a1 (126511127): casein kinase I isoform X1 [K08957; EC 2.7.11.1]
Tead2 (126488183): transcriptional enhancer factor TEF-4 [K09448]
Tead4 (126488485): transcriptional enhancer factor TEF-3 isoform X1 [K09448]
Tead1 (126490756): transcriptional enhancer factor TEF-1 isoform X1 [K09448]
126490789: transcriptional enhancer factor TEF-3-like [K09448]
Tead3 (126500110): transcriptional enhancer factor TEF-5 [K09448]
Jup (126510404): junction plakoglobin [K10056]
Myo1h (126487985): unconventional myosin-Ih isoform X1 [K10356]
Myo1e (126490588): unconventional myosin-Ie isoform X1 [K10356]
Myo1d (126492315): unconventional myosin-Id [K10356]
Myo1c (126492412): unconventional myosin-Ic isoform X1 [K10356]
Myo1f (126494046): unconventional myosin-If [K10356]
Myo1g (126500718): unconventional myosin-Ig isoform X1 [K10356]
Myo1b (126511869): unconventional myosin-Ib isoform X1 [K10356]
Myo1a (126514768): unconventional myosin-Ia [K10356]
Myo7a (126508967): unconventional myosin-VIIa isoform X1 [K10359]
Fmn1 (126496806): formin-1 isoform X1 [K10367]
Dsp (126501525): desmoplakin isoform X1 [K10381]
Pkp1 (126505050): plakophilin-1 [K10387]
Pkp2 (126490288): plakophilin 2 [K12642]
Erbin (126512525): erbb2-interacting protein [K12796]
Ppp1r1b (126510543): protein phosphatase 1 regulatory subunit 1B [K15494]
126500949: 14-3-3 protein beta/theta/zeta [K16197]
Ywhaq (126501311): 14-3-3 protein beta/theta/zeta [K16197]
Ywhab (126506985): 14-3-3 protein beta/theta/zeta [K16197]
Ywhaz (126513294): 14-3-3 protein beta/theta/zeta [K16197]
Ywhag (126492728): 14-3-3 protein gamma/eta [K16198]
Ywhah (126500863): 14-3-3 protein gamma/eta [K16198]
126491976: protocadherin beta-4-like [K16494]
126491964: protocadherin gamma subfamily C [K16497]
Pcdh1 (126491943): protocadherin-1 isoform X1 [K16498]
Pcdh7 (126506405): protocadherin-7 isoform X1 [K16498]
Pcdh12 (126491951): protocadherin-12 isoform X1 [K16499]
Pcdh18 (126499287): protocadherin-18 isoform X1 [K16499]
Pcdh15 (126502037): protocadherin-15 [K16500]
126487676: protocadherin Fat 3 [K16506]
Fat4 (126499274): protocadherin Fat 4 [K16669]
Nf2 (126500804): merlin isoform X1 [K16684]
Wwc1 (126499386): protein KIBRA [K16685]
Sav1 (126508344): scaffold protein salvador [K16686]
Yap1 (126513677): transcriptional coactivator YAP1 [K16687]
Wwtr1 (126487446): WW domain-containing transcription regulator protein 1 [K16820]
126495976: actin-related protein 2-like [K17260]
Rock2 (126501334): rho-associated protein kinase 2 isoform X1 [K17388; EC 2.7.11.39]
Actr3b (126489447): actin-related protein 3B isoform X1 [K18584]
Actr3 (126513210): actin-related protein 3 [K18584]
Shoc2 (126504901): leucine-rich repeat protein SHOC2 [K19613]
Ankrd6 (126503665): ankyrin repeat domain-containing protein 6 [K21435]
Ush1c (126493304): harmonin isoform X1 [K21877]
126496402: pre-mRNA splicing regulator USH1G-like [K21878]
Ush1g (126500352): pre-mRNA splicing regulator USH1G isoform X1 [K21878]
Tmc4 (126493061): transmembrane channel-like protein 4 [K21988]
Tmc2 (126496777): transmembrane channel-like protein 2 [K21988]
Tmc6 (126500546): transmembrane channel-like protein 6 isoform X1 [K21988]
Tmc8 (126500547): transmembrane channel-like protein 8 isoform X1 [K21988]
Tmc5 (126502399): transmembrane channel-like protein 5 [K21988]
Tmc7 (126502400): transmembrane channel-like protein 7 isoform X1 [K21988]
Tmc3 (126508732): transmembrane channel-like protein 3 [K21988]
Tmc1 (126512493): transmembrane channel-like protein 1 [K21988]
Cdh26 (126508067): cadherin 26 [K22658]
Lima1 (126488752): LIM domain and actin-binding protein 1 isoform X1 [K23026]
Evl (126509083): Ena/VASP-like protein [K23487]
Ctnnd2 (126503292): catenin delta-2 [K23491]
Cib2 (126486954): calcium and integrin-binding family member 2 isoform X1 [K23837]
Lhfpl1 (126494843): LHFPL tetraspan subfamily member 1 protein isoform X1 [K23893]
Lhfpl6 (126499281): LHFPL tetraspan subfamily member 6 protein [K23893]
Lhfpl5 (126500124): LOW QUALITY PROTEIN: LHFPL tetraspan subfamily member 5 protein [K23893]
Lhfpl3 (126500155): LHFPL tetraspan subfamily member 3 protein [K23893]
Lhfpl4 (126505567): LHFPL tetraspan subfamily member 4 protein [K23893]
Lhfpl2 (126508489): LHFPL tetraspan subfamily member 2 protein [K23893]
Tmie (126499957): transmembrane inner ear expressed protein [K23907]
Pcdh19 (126491546): protocadherin-19, delta 2 [K28837]
Pkp3 (126498374): plakophilin 3 [K28841]
